RNA polymerase - Bradyrhizobium guangdongense
KEGG pathway bgq03020
Organism: Bradyrhizobium guangdongense (Prokaryotes > Bacteria > Alphaproteobacteria > Bradyrhizobium)
The steps and any description are KEGG's general ones. This genome's genes are matched to them by orthology.
Class: Genetic Information Processing > Transcription

Genes:
- rpoB (X265_22890): DNA-directed RNA polymerase subunit beta [K03043; EC 2.7.7.6]
- rpoC (X265_22885): DNA-directed RNA polymerase subunit beta' [K03046; EC 2.7.7.6]
- X265_22715: DNA-directed RNA polymerase subunit alpha [K03040; EC 2.7.7.6]
- X265_21665: DNA-directed RNA polymerase subunit omega [K03060; EC 2.7.7.6]
